MapMan bin: Solute transport > primary active transport
Species: Medicago truncatula
Database: MapMan bin assignment (PLAZA 5.0)
Identifier: 24.1
Parent bin: Solute transport
Child terms with annotated genes: Solute transport > primary active transport > V-type ATPase complex (27); Solute transport > primary active transport > P-type ATPase superfamily (59); Solute transport > primary active transport > ABC superfamily (162); Solute transport > primary active transport > VHP PPase family (2)

Solute transport > primary active transport > V-type ATPase complex (27):
- Medtr4g061090
- Medtr5g094130
- Medtr6g017185
- Medtr8g099190
- Medtr1g112870
- Medtr7g101170
- Medtr3g112500
- Medtr4g071070
- Medtr7g081010
- Medtr7g007770
- Medtr8g078370
- Medtr1g064540
- Medtr7g009485
- Medtr7g009520
- Medtr7g090330
- Medtr7g009420
- Medtr4g073800
- Medtr4g072050
- Medtr5g009720
- Medtr4g007030
- Medtr7g009550
- Medtr5g021690
- Medtr2g093210
- Medtr7g009590
- Medtr7g083720
- Medtr4g005410
- Medtr8g076150

Solute transport > primary active transport > P-type ATPase superfamily (59):
- Medtr0005s0140
- Medtr0021s0360
- Medtr1g009720
- Medtr1g009760
- Medtr2g035840
- Medtr2g036380
- Medtr2g036650
- Medtr2g038310
- Medtr2g067760
- Medtr2g090610
- Medtr2g099690
- Medtr2g101400
- Medtr2g104860
- Medtr2g105830
- Medtr2g449840
- Medtr2g451450
- Medtr3g007240
- Medtr3g037330
- Medtr3g097560
- Medtr3g103070
- Medtr3g103270
- Medtr3g105190
- Medtr3g108800
- Medtr4g008170
- Medtr4g008650
- Medtr4g043690
- Medtr4g094232
- Medtr4g094695
- Medtr4g094985
- Medtr4g096990
- Medtr4g107500
- Medtr4g112430
- Medtr4g116950
- Medtr4g127580
- Medtr4g127710
- Medtr5g010420
- Medtr5g015590
- Medtr5g037210
- Medtr6g006910
- Medtr6g011310
- Medtr6g016470
- Medtr7g073480
- Medtr7g086110
- Medtr7g095710
- Medtr7g100110
- Medtr7g117500
- Medtr8g006790
- Medtr8g012390
- Medtr8g013780
- Medtr8g018290
- Medtr8g027160
- Medtr8g044210
- Medtr8g045070
- Medtr8g062150
- Medtr8g063880
- Medtr8g069920
- Medtr8g079250
- Medtr8g090125
- Medtr8g446010

Solute transport > primary active transport > ABC superfamily (162):
Medtr1g115430, Medtr1g025560, Medtr2g018320, Medtr2g101090, Medtr5g075955, Medtr4g011620, Medtr2g102640, Medtr6g034755, Medtr4g077930, Medtr8g042520, Medtr6g008820, Medtr2g436710, Medtr7g098760, Medtr7g051100, Medtr2g019020, Medtr3g056645, Medtr1g063920, Medtr2g102660, Medtr6g034265, Medtr4g124040, Medtr1g086150, Medtr8g066690, Medtr0874s0020, Medtr1g069450, Medtr0196s0020,
Medtr5g033030, Medtr3g099990, Medtr4g094050, Medtr3g093430, Medtr7g104100, Medtr7g407080, Medtr4g011630, Medtr7g098890, Medtr1g054960, Medtr4g076940, Medtr7g104110, Medtr5g094810, Medtr4g124050, Medtr2g095390, Medtr8g080050, Medtr4g108163, Medtr1g099280, Medtr7g100120, Medtr8g016070, Medtr4g094090, Medtr3g107870, Medtr7g102070, Medtr5g025470, Medtr6g034310, Medtr2g102670,
Medtr1g093990, Medtr6g084320, Medtr7g098800, Medtr7g106880, Medtr2g018530, Medtr2g078080, Medtr3g437870, Medtr6g078080, Medtr4g123990, Medtr8g059150, Medtr2g436680, Medtr7g098320, Medtr8g016020, Medtr1g108340, Medtr8g061970, Medtr1g094660, Medtr4g113070, Medtr1g088680, Medtr1g096580, Medtr3g437990, Medtr1g063170, Medtr7g101780, Medtr1g050525, Medtr6g034220, Medtr8g015970,
Medtr2g436730, Medtr7g098750, Medtr4g116540, Medtr4g058000, Medtr1g099570, Medtr7g098780, Medtr6g088670, Medtr6g034270, Medtr6g009200, Medtr4g124000, Medtr6g009090, Medtr6g008800, Medtr4g076900, Medtr8g093840, Medtr1g057830, Medtr6g009080, Medtr4g054020, Medtr3g087350, Medtr5g094830, Medtr7g104130, Medtr4g094060, Medtr0019s0020, Medtr3g056700, Medtr3g107800, Medtr6g066240,
Medtr7g098300, Medtr6g009110, Medtr4g011640, Medtr6g034350, Medtr4g093845, Medtr6g465300, Medtr2g079980, Medtr4g108210, Medtr1g011640, Medtr8g040170, Medtr3g011840, Medtr7g098690, Medtr7g098370, Medtr4g108153, Medtr8g015980, Medtr5g033080, Medtr1g011650, Medtr6g009150, Medtr2g018350, Medtr4g108170, Medtr7g104150, Medtr3g011820, Medtr3g056675, Medtr6g011680, Medtr5g075960,
Medtr7g098740, Medtr8g014360, Medtr6g034230, Medtr6g034335, Medtr5g096390, Medtr7g033710, Medtr7g091380, Medtr4g076970, Medtr5g070320, Medtr1g492950, Medtr3g463680, Medtr7g023340, Medtr5g033320, Medtr4g123850, Medtr1g086080, Medtr1g086095, Medtr8g016010, Medtr6g009030, Medtr6g009070, Medtr1g054935, Medtr2g105190, Medtr8g040620, Medtr8g009640, Medtr4g109720, Medtr3g096410,
Medtr8g022270, Medtr4g094010, Medtr1g115790, Medtr3g086430, Medtr4g108240, Medtr3g080220, Medtr2g062790, Medtr8g103450, Medtr5g029750, Medtr3g056705, Medtr1g059830, Medtr4g081190

Solute transport > primary active transport > VHP PPase family (2):
Medtr4g005280 Medtr4g115970
